Butanoate metabolism - Bifidobacterium choerinum
KEGG pathway bcho00650
Organism: Bifidobacterium choerinum (Prokaryotes > Bacteria > Actinomycetota > Bifidobacterium)
Derived from the reference map by orthology, which does not show that the pathway is active here.
Class: Metabolism > Carbohydrate metabolism

[Reactions]
- Succinate <=> Fumarate. Quinone + Succinate <=> Hydroquinone + Fumarate (R02164, EC 1.3.5.1). Catalysed by succinate dehydrogenase flavoprotein subunit: BcFMB_08290; succinate dehydrogenase iron-sulfur subunit: BcFMB_08295.
- Pyruvate => Acetyl-CoA. Acetyl-CoA + Formate <=> CoA + Pyruvate (R00212, EC 2.3.1.54). Catalysed by formate C-acetyltransferase: BcFMB_08385.
- Pyruvate => (S)-2-Acetolactate. (S)-2-Acetolactate + CO2 <=> 2 Pyruvate (R00226, EC 2.2.1.6). Catalysed by acetolactate synthase I/II/III large subunit: BcFMB_03710; acetolactate synthase I/III small subunit: BcFMB_03705.
- Butanal => Butanoyl-CoA. Butanal + CoA + NAD+ <=> Butanoyl-CoA + NADH + H+ (R01172, EC 1.2.1.10). Catalysed by acetaldehyde dehydrogenase / alcohol dehydrogenase: BcFMB_04340.
